One subsystem of Gut microbiome atlas model msp_0525, a genome-scale metabolic model of unclassified Muribaculaceae (metagenomic species pangenome msp_0525): 13 reactions.
The model file names no subsystems; reactions are grouped by the subsystem or pathway that their identifiers have in BiGG, VMH, KEGG or MetaCyc, so a group may be only a fragment of its pathway.

1. 1-(5-Phospho-D-ribosyl)-ATP:pyrophosphate phosphoribosyl-transferase, EC 2.4.2.17
   ATP + PRPP -> PPi + Phosphoribosyl-ATP  (cytosol)

2. Phosphoribosyl-ATP pyrophosphohydrolase, EC 3.6.1.31
   H2O + Phosphoribosyl-ATP -> PPi + Phosphoribosyl-AMP  (cytosol)

3. 1-(5-phospho-D-ribosyl)-AMP 1,6-hydrolase, EC 3.5.4.19
   H2O + Phosphoribosyl-AMP <-> phosphoribosylformiminoaicar-phosphate  (cytosol)

4. N-(5'-Phospho-D-ribosylformimino)-5-amino-1-, EC 5.3.1.16
   phosphoribosylformiminoaicar-phosphate <-> phosphoribulosylformimino-AICAR-phosphate  (cytosol)

5. Imidazole-glycerol-3-phosphate synthase, EC 2.4.2.-, 4.1.3.-, 4.3.2.10
   L-Glutamine + phosphoribulosylformimino-AICAR-phosphate -> L-Glutamate + H+ + D-erythro-imidazol-glycerol-phosphate + AICAR  (cytosol)

6. 5-Formiminotetrahydrofolate:L-glutamate N-formiminotransferase, EC 2.1.2.5
   L-Glutamate + 5-Formiminotetrahydrofolate <-> Tetrahydrofolate + N-Formimino-L-glutamate  (cytosol)

7. 5-Amino-2-oxopentanoate:2-oxoglutarate aminotransferase, EC 2.6.1.9
   2-Oxoglutarate + L-histidinol-phosphate <-> L-Glutamate + imidazole acetol-phosphate  (cytosol)

8. D-erythro-1-(Imidazol-4-yl)glycerol 3-phosphate hydro-lyase, EC 4.2.1.19
   D-erythro-imidazol-glycerol-phosphate -> H2O + imidazole acetol-phosphate  (cytosol)

9. L-Histidine ammonia-lyase, EC 4.3.1.3
   L-Histidine <-> NH3 + Urocanate  (cytosol)

10. 4-imidazolone-5-propanoate amidohydrolase, EC 3.5.2.7
   H2O + 4-Imidazolone-5-propanoate -> N-Formimino-L-glutamate  (cytosol)

11. 4,5-Dihydro-4-oxo-5-imidazolepropanoate hydro-lyase, EC 4.2.1.49
   4-Imidazolone-5-propanoate -> H2O + Urocanate  (cytosol)

12. L-Histidinol-phosphate phosphohydrolase, EC 3.1.3.15
   H2O + L-histidinol-phosphate -> Phosphate + H+ + L-Histidinol  (cytosol)

13. Imidazole acetaldehyde:NAD+ oxidoreductase, EC 1.2.1.3
   H2O + NAD + Imidazole acetaldehyde -> NADH + 2 H+ + 4-Imidazoleacetate  (cytosol)

Subsystem: Histidine metabolism